7,8-dihydroneopterin triphosphate biosynthesis in Corynebacterium tapiri

Class: Cofactor biosynthesis. Proteins placed by automatic annotation (unreviewed entries).

Sub-pathway: 7,8-dihydroneopterin triphosphate from GTP
Step 1 of 1: GTP cyclohydrolase I (EC 3.5.4.16). Genes: folE (FHE74_08375, A0A5C4U2Y2)
  GTP + H2O = 7,8-dihydroneopterin 3'-triphosphate + formate + H(+) [RHEA:17473]
